Organism: Arabidopsis thaliana
Source: MapMan bin assignment (PLAZA 5.0)

Transporter (11):
- PHT1;3 (phosphate transporter 1;3)
- AT4G08878 (Major facilitator superfamily protein)
- PHT1;4 (phosphate transporter 1;4)
- PHT1;1 (phosphate transporter 1;1)
- PHT1;6 (phosphate transporter 1;6)
- PHT1;8 (phosphate transporter 1;8)
- PHT1;5 (phosphate transporter 1;5)
- PHT1;7 (phosphate transporter 1;7)
- PHT1;2 (phosphate transporter 2)
- AT4G08895 (inorganic phosphate transporter family protein)
- PHT1;9 (phosphate transporter 1;9)

Transporter (11):
- AT1G14040 (EXS (ERD1/XPR1/SYG1) family protein)
- AT1G26730 (EXS (ERD1/XPR1/SYG1) family protein)
- AT1G35350 (EXS (ERD1/XPR1/SYG1) family protein)
- AT1G69480 (EXS (ERD1/XPR1/SYG1) family protein)
- AT2G03240 (EXS (ERD1/XPR1/SYG1) family protein)
- AT2G03250 (EXS (ERD1/XPR1/SYG1) family protein)
- AT2G03260 (EXS (ERD1/XPR1/SYG1) family protein)
- AT3G29060 (EXS (ERD1/XPR1/SYG1) family protein)
- PHO1 (phosphate 1)
- PHO1;H1 (EXS (ERD1/XPR1/SYG1) family protein)
- SHB1 (EXS (ERD1/XPR1/SYG1) family protein)

Transporter trafficking factor (1):
PHF1

MapMan bin: Nutrient uptake > phosphorus assimilation > phosphate uptake
Identifier: 25.3.2
Parent bin: Nutrient uptake > phosphorus assimilation
Child terms with annotated genes: Nutrient uptake > phosphorus assimilation > phosphate uptake > phosphate transporter (PHT1) (11); Nutrient uptake > phosphorus assimilation > phosphate uptake > phosphate transporter (PHO1) (11); Nutrient uptake > phosphorus assimilation > phosphate uptake > phosphate transporter trafficking factor (PHF1) (1)
